Fatty Acid Degradation in Pseudorhodobacter antarcticus KCTC 23700
Subsystem of EMBL GEMs Pseudorhodobacter antarcticus KCTC 23700, a genome-scale metabolic model of Pseudorhodobacter antarcticus KCTC 23700. It holds 3 reactions and 5 genes.
The model file names no subsystems; reactions are grouped by the subsystem or pathway that their identifiers have in BiGG, VMH, KEGG or MetaCyc, so a group may be only a fragment of its pathway.

1. Acyl-CoA dehydrogenase (butanoyl-CoA) (ACOAD1), EC 1.3.99.2
   Crotonoyl-CoA + H+ + NADH → Butanoyl-CoA + NAD+  (cytosol)
   Genes: WP_050518704.1 or WP_050519815.1 or WP_050520213.1

2. Acyl-CoA dehydrogenase (hexanoyl-CoA) (ACOAD2), EC 1.3.1.44
   H+ + Trans-Hex-2-enoyl-CoA + NADH → Hexanoyl-CoA (n-C6:0CoA) + NAD+  (cytosol)
   Genes: WP_050518704.1 or WP_050520213.1 or WP_050520419.1

3. Fatty acid  CoA ligase  tetradecanoate (FACOAL140)
   ATP + CoA + Tetradecanoate (n-C14:0) → AMP + Diphosphate + Tetradecanoyl-CoA (n-C14:0CoA)  (cytosol)
   Genes: WP_050519497.1

Genes: WP_050518704.1, WP_050519815.1, WP_050520213.1, WP_050520419.1, WP_050519497.1